Lipopolysaccharide biosynthesis in Micavibrio aeruginosavorus ARL-13

Class: Bacterial outer membrane biogenesis. Proteins placed by automatic annotation (unreviewed entries).

Member: 3-deoxy-8-phosphooctulonate synthase (EC 2.5.1.55). Genes: kdsA (MICA_1309, G2KSN1)
  D-arabinose 5-phosphate + phosphoenolpyruvate + H2O = 3-deoxy-alpha-D-manno-2-octulosonate-8-phosphate + phosphate [RHEA:14053]
